# Fructose and mannose metabolism - Bacillus amyloliquefaciens XH7
KEGG pathway bxh00051
Organism: Bacillus amyloliquefaciens XH7 (Prokaryotes > Bacteria > Bacilli > Bacillus)
Projected from a reference pathway through KEGG orthologs, so not all of it need apply to this organism.
Class: Metabolism > Carbohydrate metabolism

Reactions:
D-Fructose 6-phosphate <=> D-Mannose 6-phosphate. D-Mannose 6-phosphate <=> D-Fructose 6-phosphate (R00772, EC 5.3.1.8). Catalysed by mannose-6-phosphate isomerase: manA (BAXH7_02714), pmi (BAXH7_03701), ydhS (BAXH7_04017).
D-Fructose => D-Fructose 6-phosphate. ATP + D-Fructose <=> ADP + D-Fructose 6-phosphate (R00760, EC 2.7.1.4). Catalysed by fructokinase: ydjE (BAXH7_00595), ydhR (BAXH7_04016).
D-Fructose 6-phosphate => D-Fructose 1,6-bisphosphate. ATP + D-Fructose 6-phosphate <=> ADP + D-Fructose 1,6-bisphosphate (R00756, EC 2.7.1.11). Catalysed by 6-phosphofructokinase 1: pfkA (BAXH7_02935).
D-Fructose 1,6-bisphosphate => D-Fructose 6-phosphate. D-Fructose 1,6-bisphosphate + H2O <=> D-Fructose 6-phosphate + Orthophosphate (R00762, EC 3.1.3.11). Catalysed by fructose-1,6-bisphosphatase II: glpX (BAXH7_03847); fructose-1,6-bisphosphatase III: fbp (BAXH7_04136).
D-Fructose 1,6-bisphosphate <=> D-Glyceraldehyde 3-phosphate. D-Fructose 1,6-bisphosphate <=> Glycerone phosphate + D-Glyceraldehyde 3-phosphate (R01068, EC 4.1.2.13). Catalysed by fructose-bisphosphate aldolase, class II: fbaA (BAXH7_03850).
D-Glyceraldehyde 3-phosphate <=> Glycerone phosphate (R01015, EC 5.3.1.1). Catalysed by triosephosphate isomerase (TIM): tpiA (BAXH7_03529).
D-Fructose 1-phosphate <=> Glycerone phosphate + D-Glyceraldehyde (R02568, EC 4.1.2.13). Catalysed by fructose-bisphosphate aldolase, class II: fbaA.
D-Fructose 1-phosphate => D-Fructose 1,6-bisphosphate. ATP + D-Fructose 1-phosphate <=> ADP + D-Fructose 1,6-bisphosphate (R13203, EC 2.7.1.56). Catalysed by 1-phosphofructokinase: fruK (BAXH7_02031).
D-Fructose => D-Fructose 1-phosphate. Protein N(pi)-phospho-L-histidine + D-Fructose <=> Protein histidine + D-Fructose 1-phosphate (R03232, EC 2.7.1.202). Catalysed by fructose PTS system EIIBC or EIIC component: fruA (BAXH7_02030).
D-Mannose => D-Mannose 6-phosphate. Protein N(pi)-phospho-L-histidine + D-Mannose <=> Protein histidine + D-Mannose 6-phosphate (R02630, EC 2.7.1.191). Catalysed by mannose PTS system EIIBCA component: manP (BAXH7_02715).
1,4-beta-D-Mannan => D-Mannose. 1,4-beta-D-Mannan + (n-1) H2O <=> n D-Mannose (R01332, EC 3.2.1.78). Catalysed by mannan endo-1,4-beta-mannosidase: BAXH7_00487, man (BAXH7_04018).
D-Sorbitol <=> D-Fructose. D-Sorbitol + NAD+ <=> D-Fructose + NADH + H+ (R00875, EC 1.1.1.14). Catalysed by L-iditol 2-dehydrogenase: gutB2 (BAXH7_00593).
alpha-D-Glucose <=> D-Fructose (R00878, EC 5.3.1.5). Catalysed by xylose isomerase: xylA (BAXH7_01700).
D-Allose 6-phosphate <=> D-Allulose 6-phosphate (R09030, EC 5.3.1.6). Catalysed by ribose 5-phosphate isomerase B: ywlF (BAXH7_03828).
D-Mannitol 1-phosphate <=> D-Fructose 6-phosphate. D-Mannitol 1-phosphate + NAD+ <=> D-Fructose 6-phosphate + NADH + H+ (R00758, EC 1.1.1.17). Catalysed by mannitol-1-phosphate 5-dehydrogenase: mtlD (BAXH7_00387).
Mannitol => D-Mannitol 1-phosphate. Protein N(pi)-phospho-L-histidine + Mannitol <=> Protein histidine + D-Mannitol 1-phosphate (R02704, EC 2.7.1.197). Catalysed by mannitol PTS system EIIA component: BAXH7_00386; mannitol PTS system EIICBA or EIICB component: mtlA (BAXH7_00385).
